Organism: Solanum tuberosum
Source: MapMan bin assignment (Mercator4 v7, UniTato)

Genes assigned to this bin (1):
- Soltu.DM.01G038460

MapMan bin: Vesicle trafficking > exocytic trafficking > secretory vesicle trafficking > ECHIDNA-YIP trafficking complex > component *(YIP5)
Identifier: 22.4.3.2.3
Parent bin: Vesicle trafficking > exocytic trafficking > secretory vesicle trafficking > ECHIDNA-YIP trafficking complex
